Alanine, aspartate and glutamate metabolism - Marasmius oreades (fairy-ring mushroom)
KEGG pathway more00250
Organism: Marasmius oreades (fairy-ring mushroom) (Eukaryotes > Fungi > Basidiomycetes > Agaricomycetes)
Derived from the reference map by orthology, which does not show that the pathway is active here.
Class: Metabolism > Amino acid metabolism

GABA (gamma-Aminobutyrate) shunt (module M00027, complete in this genome)
(1) L-Glutamate => 4-Aminobutanoate. L-Glutamate <=> 4-Aminobutanoate + CO2 (R00261, EC 4.1.1.15). Catalysed by glutamate decarboxylase: E1B28_008487 (66077563), E1B28_008607 (66077683).
(2) 4-Aminobutanoate <=> Succinate semialdehyde. 4-Aminobutanoate + 2-Oxoglutarate <=> Succinate semialdehyde + L-Glutamate (R01648, EC 2.6.1.19). Catalysed by 4-aminobutyrate aminotransferase: E1B28_006312 (66075388).
(3) Succinate semialdehyde => Succinate. Succinate semialdehyde + NAD+ + H2O <=> Succinate + NADH + H+ (R00713, EC 1.2.1.16). Catalysed by succinate-semialdehyde dehydrogenase / glutarate-semialdehyde dehydrogenase: E1B28_004772 (66073848). Alternatively: Succinate semialdehyde + NADP+ + H2O <=> Succinate + NADPH + H+ (R00714, EC 1.2.1.16, 1.2.1.79). Catalysed by succinate-semialdehyde dehydrogenase / glutarate-semialdehyde dehydrogenase: E1B28_004772.

Further reactions
- L-Glutamate <=> Ammonia + 2-Oxoglutarate. L-Glutamate + NAD+ + H2O <=> 2-Oxoglutarate + Ammonia + NADH + H+ (R00243, EC 1.4.1.2). Catalysed by glutamate dehydrogenase: E1B28_012762 (66081837).
- L-Glutamine + 2-Oxoglutarate => L-Glutamate. 2 L-Glutamate + NAD+ <=> L-Glutamine + 2-Oxoglutarate + NADH + H+ (R00093, EC 1.4.1.14). Catalysed by glutamate synthase (NADH): GLT1 (66071664).
- L-Glutamate <=> Ammonia + 2-Oxoglutarate. L-Glutamate + NADP+ + H2O <=> 2-Oxoglutarate + Ammonia + NADPH + H+ (R00248, EC 1.4.1.4). Catalysed by glutamate dehydrogenase (NADP+): E1B28_005194 (66074270).
- L-Glutamate => L-Glutamine. ATP + L-Glutamate + Ammonia <=> ADP + Orthophosphate + L-Glutamine (R00253, EC 6.3.1.2). Catalysed by glutamine synthetase: GLN1 (66073351), E1B28_009006 (66078082).
- L-Glutamine => Ammonia + L-Glutamate. L-Glutamine + H2O <=> L-Glutamate + Ammonia (R00256, EC 6.3.5.5). Catalysed by carbamoyl-phosphate synthase large subunit: E1B28_010078 (66079154); carbamoyl-phosphate synthase small subunit: E1B28_000626 (66069702); carbamoyl-phosphate synthase / aspartate carbamoyltransferase: E1B28_012198 (66081273).
- L-Glutamine => Carbamoyl phosphate. 2 ATP + L-Glutamine + HCO3- + H2O <=> 2 ADP + Orthophosphate + L-Glutamate + Carbamoyl phosphate (R00575, EC 6.3.5.5). Catalysed by carbamoyl-phosphate synthase large subunit: E1B28_010078; carbamoyl-phosphate synthase small subunit: E1B28_000626; carbamoyl-phosphate synthase / aspartate carbamoyltransferase: E1B28_012198.
- 2-Oxoglutaramate => 2-Oxoglutarate. 2-Oxoglutaramate + H2O <=> 2-Oxoglutarate + Ammonia (R00269, EC 3.5.1.3). Catalysed by omega-amidase: E1B28_008577 (66077653).
- L-Glutamine => D-Glucosamine 6-phosphate. L-Glutamine + D-Fructose 6-phosphate <=> L-Glutamate + D-Glucosamine 6-phosphate (R00768, EC 2.6.1.16). Catalysed by glutamine---fructose-6-phosphate transaminase (isomerizing): GFA1 (66074755).
- L-Glutamine => 5-Phosphoribosylamine. 5-Phosphoribosylamine + Diphosphate + L-Glutamate <=> L-Glutamine + 5-Phospho-alpha-D-ribose 1-diphosphate + H2O (R01072, EC 2.4.2.14). Catalysed by amidophosphoribosyltransferase: E1B28_008989 (66078065).
- (S)-1-Pyrroline-5-carboxylate <=> L-Glutamate. (S)-1-Pyrroline-5-carboxylate + NAD+ + 2 H2O <=> L-Glutamate + NADH + H+ (R00707, EC 1.2.1.88). Catalysed by 1-pyrroline-5-carboxylate dehydrogenase: E1B28_011492 (66080567).
- (S)-1-Pyrroline-5-carboxylate <=> L-Glutamate. (S)-1-Pyrroline-5-carboxylate + NADP+ + 2 H2O <=> L-Glutamate + NADPH + H+ (R00708, EC 1.2.1.88). Catalysed by 1-pyrroline-5-carboxylate dehydrogenase: E1B28_011492.
- L-Alanine <=> Pyruvate. L-Alanine + 2-Oxoglutarate <=> Pyruvate + L-Glutamate (R00258, EC 2.6.1.2). Catalysed by alanine transaminase: E1B28_006293 (66075369).
- L-Alanine => Pyruvate. L-Alanine + Glyoxylate <=> Pyruvate + Glycine (R00369, EC 2.6.1.44). Catalysed by alanine-glyoxylate transaminase / serine-glyoxylate transaminase / serine-pyruvate transaminase: E1B28_007444 (66076520).
- 2-Oxosuccinamate => Oxaloacetate. 2-Oxosuccinamate + H2O <=> Oxaloacetate + Ammonia (R00348, EC 3.5.1.3). Catalysed by omega-amidase: E1B28_008577.
- L-Aspartate <=> Oxaloacetate. L-Aspartate + 2-Oxoglutarate <=> Oxaloacetate + L-Glutamate (R00355, EC 2.6.1.1). Catalysed by aspartate aminotransferase, mitochondrial: GOT2 (66070206).
- L-Asparagine => L-Aspartate. L-Asparagine + H2O <=> L-Aspartate + Ammonia (R00485, EC 3.5.1.1). Catalysed by L-asparaginase: E1B28_009923 (66078999).
- L-Aspartate <=> L-Asparagine. ATP + L-Aspartate + L-Glutamine + H2O <=> AMP + Diphosphate + L-Asparagine + L-Glutamate (R00578, EC 6.3.5.4). Catalysed by asparagine synthase (glutamine-hydrolysing): E1B28_005487 (66074563), ASN1 (66077771).
- L-Aspartate => N6-(1,2-Dicarboxyethyl)-AMP. GTP + IMP + L-Aspartate <=> GDP + Orthophosphate + N6-(1,2-Dicarboxyethyl)-AMP (R01135, EC 6.3.4.4). Catalysed by adenylosuccinate synthase: E1B28_003282 (66072358).
- N6-(1,2-Dicarboxyethyl)-AMP => Fumarate. N6-(1,2-Dicarboxyethyl)-AMP <=> Fumarate + AMP (R01083, EC 4.3.2.2). Catalysed by adenylosuccinate lyase: ADE13 (66071487), E1B28_004995 (66074071).
- L-Aspartate => N-Carbamoyl-L-aspartate. Carbamoyl phosphate + L-Aspartate <=> Orthophosphate + N-Carbamoyl-L-aspartate (R01397, EC 2.1.3.2). Catalysed by carbamoyl-phosphate synthase / aspartate carbamoyltransferase: E1B28_012198.
- L-Aspartate => N-(L-Arginino)succinate. ATP + L-Citrulline + L-Aspartate <=> AMP + Diphosphate + N-(L-Arginino)succinate (R01954, EC 6.3.4.5). Catalysed by argininosuccinate synthase: ARG1 (66076251).
- N-(L-Arginino)succinate => Fumarate. N-(L-Arginino)succinate <=> Fumarate + L-Arginine (R01086, EC 4.3.2.1). Catalysed by argininosuccinate lyase: E1B28_007314 (66076390).

Compounds on the reference map, across all species
Ammonia; Pyruvate; L-Glutamate; 2-Oxoglutarate; Oxaloacetate; L-Alanine; Succinate; L-Aspartate; L-Glutamine; Fumarate; L-Asparagine; Citrate; Carbamoyl phosphate; Succinate semialdehyde; 4-Aminobutanoate; D-Glucosamine 6-phosphate; D-Aspartate; N-Carbamoyl-L-aspartate; 2-Oxoglutaramate; N-Acetyl-L-aspartate; 2-Oxosuccinamate; 5-Phosphoribosylamine; N-(L-Arginino)succinate; N6-(1,2-Dicarboxyethyl)-AMP; (S)-1-Pyrroline-5-carboxylate; N-Acetylaspartylglutamate; beta-Citryl-L-glutamate; N-Acetylaspartylglutamylglutamate

Modules complete in this genome
- GABA (gamma-Aminobutyrate) shunt (M00027)

Related pathways
- Glycolysis / Gluconeogenesis; Citrate cycle (TCA cycle); Arginine biosynthesis; Purine metabolism; Pyrimidine metabolism; Glycine, serine and threonine metabolism; Monobactam biosynthesis; Lysine biosynthesis; Arginine and proline metabolism; Histidine metabolism; beta-Alanine metabolism; Cyanoamino acid metabolism; D-Amino acid metabolism; Glutathione metabolism; Amino sugar and nucleotide sugar metabolism; Pyruvate metabolism; Glyoxylate and dicarboxylate metabolism; Butanoate metabolism; C5-Branched dibasic acid metabolism; Nicotinate and nicotinamide metabolism; Pantothenate and CoA biosynthesis; Porphyrin metabolism; Nitrogen metabolism
